A KEGG organism pathway
Organism: Helicobacter hepaticus (Prokaryotes > Bacteria > Campylobacterota > Helicobacter)
Derived from the reference map by orthology, which does not show that the pathway is active here.

Reaction sequence 1 (genes listed for only part of it)
1. Oxaloacetate => Phosphoenolpyruvate. Reaction R00431 or R00726 or R00341. No gene is listed for this step.
2. Phosphoenolpyruvate <=> 2-Phospho-D-glycerate. 2-Phospho-D-glycerate <=> Phosphoenolpyruvate + H2O (R00658, EC 4.2.1.11). Catalysed by enolase 1/2/3: eno (HH_0631).
3. 2-Phospho-D-glycerate <=> 3-Phospho-D-glycerate (R01518, EC 5.4.2.12). Catalysed by 2,3-bisphosphoglycerate-independent phosphoglycerate mutase: pgm (HH_1169).
4. 3-Phospho-D-glycerate <=> 3-Phospho-D-glyceroyl phosphate. ATP + 3-Phospho-D-glycerate <=> ADP + 3-Phospho-D-glyceroyl phosphate (R01512, EC 2.7.2.3). Catalysed by phosphoglycerate kinase: pgk (HH_0327).
5. 3-Phospho-D-glyceroyl phosphate <=> D-Glyceraldehyde 3-phosphate. D-Glyceraldehyde 3-phosphate + Orthophosphate + NAD+ <=> 3-Phospho-D-glyceroyl phosphate + NADH + H+ (R01061, EC 1.2.1.12). Catalysed by glyceraldehyde 3-phosphate dehydrogenase (phosphorylating): gap_2 (HH_0492), gap_1 (HH_1157).
6. D-Glyceraldehyde 3-phosphate <=> Glycerone phosphate (R01015, EC 5.3.1.1). Catalysed by triosephosphate isomerase (TIM): tpi (HH_1315).
7. Glycerone phosphate + D-Glyceraldehyde 3-phosphate <=> D-Fructose 1,6-bisphosphate. D-Fructose 1,6-bisphosphate <=> Glycerone phosphate + D-Glyceraldehyde 3-phosphate (R01068, EC 4.1.2.13). Catalysed by fructose-bisphosphate aldolase, class II: fba (HH_0106).
8. D-Fructose 1,6-bisphosphate => D-Fructose 6-phosphate. D-Fructose 1,6-bisphosphate + H2O <=> D-Fructose 6-phosphate + Orthophosphate (R00762, EC 3.1.3.11). Catalysed by fructose-1,6-bisphosphatase I: fbp (HH_1344).

Further reactions
* alpha-D-Glucose 6-phosphate <=> D-Fructose 6-phosphate (R13199, EC 5.3.1.9). Catalysed by glucose-6-phosphate isomerase: pgi (HH_0491).
* Pyruvate <=> Acetyl-CoA. 2 Reduced ferredoxin + Acetyl-CoA + CO2 + 2 H+ <=> 2 Oxidized ferredoxin + Pyruvate + CoA (R01196, EC 1.2.7.1, 1.2.7.11). Catalysed by pyruvate ferredoxin oxidoreductase alpha subunit: porA (HH_0547); pyruvate ferredoxin oxidoreductase beta subunit: porB (HH_0546); pyruvate ferredoxin oxidoreductase delta subunit: porD (HH_0548); pyruvate ferredoxin oxidoreductase gamma subunit: porG (HH_0549); 2-oxoglutarate/2-oxoacid ferredoxin oxidoreductase subunit alpha: oorA (HH_1569); 2-oxoglutarate/2-oxoacid ferredoxin oxidoreductase subunit beta: oorB (HH_1568).
* alpha-D-Glucose 6-phosphate <=> beta-D-Glucose 6-phosphate (R02739, EC 5.3.1.9). Catalysed by glucose-6-phosphate isomerase: pgi.
* alpha-D-Glucose 6-phosphate <=> beta-D-Fructose 6-phosphate (R02740, EC 5.3.1.9). Catalysed by glucose-6-phosphate isomerase: pgi.
* Pyruvate <=> Phosphoenolpyruvate. ATP + Pyruvate + H2O <=> AMP + Phosphoenolpyruvate + Orthophosphate (R00199, EC 2.7.9.2). Catalysed by pyruvate, water dikinase: ppsA (HH_1824).
* Ethanol <=> Acetaldehyde. Ethanol + NADP+ <=> Acetaldehyde + NADPH + H+ (R00746, EC 1.1.1.2). Catalysed by alcohol dehydrogenase (NADP+): cad (HH_1166).
* D-Glucose 1-phosphate <=> alpha-D-Glucose 6-phosphate (R00959, EC 5.4.2.2). Catalysed by phosphomannomutase / phosphoglucomutase: glmM_1 (HH_0613).

Compounds on the reference map, across all species
Pyruvate; Acetyl-CoA; D-Glucose; Acetate; Oxaloacetate; Thiamin diphosphate; Phosphoenolpyruvate; Acetaldehyde; D-Fructose 6-phosphate; D-Glucose 1-phosphate; Glycerone phosphate; D-Glyceraldehyde 3-phosphate; (S)-Lactate; 3-Phospho-D-glycerate; beta-D-Glucose; 3-Phospho-D-glyceroyl phosphate; alpha-D-Glucose; D-Fructose 1,6-bisphosphate; Ethanol; 2-Phospho-D-glycerate; alpha-D-Glucose 6-phosphate; 2,3-Bisphospho-D-glycerate; beta-D-Glucose 6-phosphate; Salicin; 2-(alpha-Hydroxyethyl)thiamine diphosphate; Arbutin; Arbutin 6-phosphate; Salicin 6-phosphate; Enzyme N6-(lipoyl)lysine; Enzyme N6-(dihydrolipoyl)lysine; [Dihydrolipoyllysine-residue acetyltransferase] S-acetyldihydrolipoyllysine

This pathway is Glycolysis / Gluconeogenesis - Helicobacter hepaticus.
KEGG pathway hhe00010
Class: Metabolism > Carbohydrate metabolism

Glycolysis is the process of converting glucose into pyruvate and generating small amounts of ATP (energy) and NADH (reducing power). It is a central pathway that produces important precursor metabolites: six-carbon compounds of glucose-6P and fructose-6P and three-carbon compounds of glycerone-P, glyceraldehyde-3P, glycerate-3P, phosphoenolpyruvate, and pyruvate. Acetyl-CoA, another important precursor metabolite, is produced by oxidative decarboxylation of pyruvate. When the enzyme genes of this pathway are examined in completely sequenced genomes, the reaction steps of three-carbon compounds from glycerone-P to pyruvate form a conserved core module, which is found in almost all organisms and which sometimes contains operon structures in bacterial genomes. Gluconeogenesis is a synthesis pathway of glucose from noncarbohydrate precursors. It is essentially a reversal of glycolysis with minor variations of alternative paths.

Modules complete in this genome
* Pyruvate oxidation, pyruvate => acetyl-CoA (M00307)

Related pathways
* Citrate cycle (TCA cycle); Pentose phosphate pathway; Starch and sucrose metabolism; Pyruvate metabolism; Propanoate metabolism; Carbon fixation by Calvin cycle
